Polyketide sugar unit biosynthesis in Rickettsia philipii (strain 364D)
Subsystem of Path2Models BMID000000140990, a genome-scale metabolic model of Rickettsia philipii (strain 364D). It holds 1 reaction and 1 gene.
The model assigns no subsystems; reactions are grouped by the KEGG pathway of their KEGG reaction, so a group may be only a fragment of its pathway. Arrows are two-way because the pipeline did not curate directions.

1. dTDP-6-deoxy-L-talose:NADP+ 4-oxidoreductase (MNXR19172_i), EC 1.1.1.133, 1.1.1.134
   H(+) + dTDP-4-dehydro-6-deoxy-L-mannose(2-) + NADPH ⇌ NADP(+) + dTDP-6-deoxy-beta-L-mannose  (intracellular)
   Genes: RSA_02530